MapMan bin: RNA biosynthesis > RNA polymerase III-dependent transcription > TFIIIe transcription factor complex > component RPC82
Species: Gossypium hirsutum
Database: MapMan bin assignment (PLAZA 5.0)
Identifier: 15.4.5.1
Parent bin: RNA biosynthesis > RNA polymerase III-dependent transcription > TFIIIe transcription factor complex

Genes assigned to this bin (2):
- Gohir.A09G041700
- Gohir.D09G042500
